# Prodigiosin biosynthesis - Microvirga ossetica
KEGG pathway moc00333
Organism: Microvirga ossetica (Prokaryotes > Bacteria > Alphaproteobacteria > Microvirga)
Projected from a reference pathway through KEGG orthologs, so not all of it need apply to this organism.
Class: Metabolism > Biosynthesis of other secondary metabolites

[Reactions]
L-Proline => L-Prolyl-[pcp]. L-Proline + Peptidyl-carrier protein + ATP <=> L-Prolyl-[pcp] + AMP + Diphosphate (R06746, EC 6.2.1.53). Catalysed by L-proline---[L-prolyl-carrier protein] ligase: BB934_08575.
L-Prolyl-[pcp] => Pyrrole-2-carbonyl-[pcp]. L-Prolyl-[pcp] + 2 Electron-transferring flavoprotein <=> Pyrrole-2-carbonyl-[pcp] + 2 Reduced electron-transferring flavoprotein (R06747, EC 1.3.8.14). Catalysed by L-prolyl-PCP dehydrogenase: BB934_08570.
Malonyl-CoA => Dodecanoyl-[acyl-carrier protein]. Malonyl-CoA + Acetyl-CoA <=> Dodecanoyl-[acyl-carrier protein] (R11671). Catalysed by 3-oxoacyl-[acyl-carrier protein] reductase: BB934_15165, BB934_22675, BB934_16705, BB934_34420, BB934_43695, BB934_40050, BB934_36150, fabG (BB934_22525), BB934_13335, BB934_40350; enoyl-[acyl-carrier protein] reductase I: BB934_24245, BB934_05545, BB934_12480; [acyl-carrier-protein] S-malonyltransferase: BB934_22670.
